Pathway: Sulfur metabolism - Gallionella capsiferriformans
KEGG pathway gca00920
Organism: Gallionella capsiferriformans (Prokaryotes > Bacteria > Betaproteobacteria > Gallionella)
Derived from the reference map by orthology, which does not show that the pathway is active here.
Class: Metabolism > Energy metabolism

Sulfur is an essential element for life and the metabolism of organic sulfur compounds plays an important role in the global sulfur cycle. Sulfur occurs in various oxidation states ranging from +6 in sulfate to -2 in sulfide (H2S). Sulfate reduction can occur in both an energy consuming assimilatory pathway and an energy producing dissimilatory pathway. The assimilatory pathway, which is found in a wide range of organisms, produces reduced sulfur compounds for the biosynthesis of S-containing amino acids and does not lead to direct excretion of sulfide. In the dissimilatory pathway, which is restricted to obligatory anaerobic bacterial and archaeal lineages, sulfate (or sulfur) is the terminal electron acceptor of the respiratory chain producing large quantities of inorganic sulfide. Both pathways start from the activation of sulfate by reaction with ATP to form adenylyl sulfate (APS). In the assimilatory pathway APS is converted to 3'-phosphoadenylyl sulfate (PAPS) and then reduced to sulfite, and sulfite is further reduced to sulfide by the assimilatory sulfite reductase. In the dissimilatory pathway APS is directly reduced to sulfite, and sulfite is further reduced to sulfide by the dissimilatory sulfite reductase. The capacity for oxidation of sulfur is quite widespread among bacteria and archaea, comprising phototrophs and chemolithoautotrophs. The SOX (sulfur-oxidation) system is a well-known sulfur oxidation pathway and is found in both photosynthetic and non-photosynthetic sulfur-oxidizing bacteria. Green sulfur bacteria and purple sulfur bacteria carry out anoxygenic photosynthesis with reduced sulfur compounds such as sulfide and elemental sulfur, as well as thiosulfate (in some species with the SOX system), as the electron donor for photoautotrophic growth. In some chemolithoautotrophic sulfur oxidizers (such as Thiobacillus denitrificans), it has been suggested that dissimilatory sulfur reduction enzymes operate in the reverse direction, forming a sulfur oxidation pathway from sulfite to APS and then to sulfate.

[Cysteine biosynthesis, serine => cysteine (module M00021, complete in this genome)]
1. L-Serine => O-Acetyl-L-serine. L-Serine + Acetyl-CoA <=> O-Acetyl-L-serine + CoA (R00586, EC 2.3.1.30). Catalysed by serine O-acetyltransferase: Galf_0642.
2. O-Acetyl-L-serine + Hydrogen sulfide => L-Cysteine. O-Acetyl-L-serine + Hydrogen sulfide <=> L-Cysteine + Acetate (R00897, EC 2.5.1.47). Catalysed by cysteine synthase: Galf_0586.

[Assimilatory sulfate reduction, sulfate => H2S (module M00176, partly present)]
1. Sulfate <=> Adenylyl sulfate. ATP + Sulfate <=> Diphosphate + Adenylyl sulfate (R00529, EC 2.7.7.4). Catalysed by sulfate adenylyltransferase subunit 1: Galf_1977; sulfate adenylyltransferase subunit 2: Galf_1978.
2. Adenylyl sulfate => 3'-Phosphoadenylyl sulfate. ATP + Adenylyl sulfate <=> ADP + 3'-Phosphoadenylyl sulfate (R00509, EC 2.7.1.25). Catalysed by adenylylsulfate kinase: Galf_1168.
3. 3'-Phosphoadenylyl sulfate => Sulfite. Thioredoxin + 3'-Phosphoadenylyl sulfate <=> Thioredoxin disulfide + Sulfite + Adenosine 3',5'-bisphosphate (R02021, EC 1.8.4.8). Catalysed by phosphoadenosine phosphosulfate reductase: Galf_1979.
4. Sulfite <=> Hydrogen sulfide. Hydrogen sulfide + 3 NADP+ + 3 H2O <=> Sulfite + 3 NADPH + 3 H+ (R00858, EC 1.8.1.2). Catalysed by sulfite reductase (NADPH) hemoprotein beta-component: Galf_1981.

[Further reactions]
  3'-Phosphoadenylyl sulfate => Adenylyl sulfate. 3'-Phosphoadenylyl sulfate + H2O <=> Adenylyl sulfate + Orthophosphate (R00508, EC 3.1.3.7). Catalysed by 3'(2'), 5'-bisphosphate nucleotidase: Galf_1167.
  O-Succinyl-L-homoserine + Hydrogen sulfide => Succinate + L-Homocysteine. O-Succinyl-L-homoserine + Hydrogen sulfide <=> L-Homocysteine + Succinate (R01288, EC 2.5.1.-). Catalysed by O-succinylhomoserine sulfhydrylase: Galf_0506.
  Hydrogen sulfide => Polysulfide. n Hydrogen sulfide + n Quinone <=> Polysulfide + n Hydroquinone (R10152, EC 1.8.5.4). Catalysed by sulfide:quinone oxidoreductase: Galf_0214.
  Thiosulfate => Sulfite. Thiosulfate + Cyanide ion <=> Sulfite + Thiocyanate (R01931, EC 2.8.1.1). Catalysed by thiosulfate sulfurtransferase: Galf_2371.
  L-Homoserine => O-Succinyl-L-homoserine. Succinyl-CoA + L-Homoserine <=> CoA + O-Succinyl-L-homoserine (R01777, EC 2.3.1.46). Catalysed by homoserine O-acetyltransferase/O-succinyltransferase: Galf_0124.

[Other genes on the map]
  Galf_1919: sulfate ABC transporter, periplasmic sulfate-binding protein [K23163]
  Galf_1921: sulfate ABC transporter, inner membrane subunit CysT [K02046]
  Galf_1922: sulfate ABC transporter, inner membrane subunit CysW [K02047]
  Galf_1923: sulfate ABC transporter, ATPase subunit [K02045; EC 7.3.2.3]

[Compounds on the reference map, across all species]
Acetate; Succinate; 3'-Phosphoadenylyl sulfate; Adenosine 3',5'-bisphosphate; Sulfate; L-Serine; L-Methionine; Acetaldehyde; Sulfur; Sulfite; L-Cysteine; L-Homocysteine; Propanoate; Adenylyl sulfate; Taurine; L-Homoserine; Hydrogen sulfide; Thiosulfate; Methanethiol; Acrylic acid; Dimethyl sulfide; Propenoyl-CoA; O-Acetyl-L-serine; 3-Hydroxypropanoate; O-Succinyl-L-homoserine; 4-Methylthio-2-oxobutanoic acid; Trithionate; Tetrathionate; S-Methyl-L-methionine; 2-(Methylthio)ethanesulfonate; S,S-Dimethyl-beta-propiothetin; 3-(Methylthio)propanoate; Dimethyl sulfone; Dimethyl sulfoxide; Methanesulfonic acid; Alkanesulfonate; S-Sulfanylglutathione; Polysulfide; 3-(Methylthio)propanoyl-CoA; 3-(Methylthio)acryloyl-CoA; (2R)-2-Hydroxy-4-(methylsulfanyl)butanoate; (2R)-4-(Dimethylsulfaniumyl)-2-hydroxybutanoate; Protein-trisulfide; 3-Aminopropyl(dimethyl)sulfanium; 3-Dimethylsulfoniopropionaldehyde

[Modules complete in this genome]
  Cysteine biosynthesis, serine => cysteine (M00021)

[Related pathways]
  Glycine, serine and threonine metabolism; Cysteine and methionine metabolism; Propanoate metabolism; Methane metabolism; Other carbon fixation pathways
